Tricarboxylic acid cycle in Macrobrachium nipponense

Class: Carbohydrate metabolism. Proteins placed by automatic annotation (unreviewed entries).

Sub-pathway: fumarate from succinate (eukaryal route)
Step 1 of 1: succinate dehydrogenase (EC 1.3.5.1). Genes: A0A8F9XN74
  a quinone + succinate = fumarate + a quinol [RHEA:40523]
